Chorismate biosynthesis in Fusarium kuroshium

Class: Metabolic intermediate biosynthesis. Proteins placed by automatic annotation (unreviewed entries).

Sub-pathway: chorismate from D-erythrose 4-phosphate and phosphoenolpyruvate
Step 1 of 7: 3-deoxy-7-phosphoheptulonate synthase (EC 2.5.1.54). Genes: CDV36_010685 (A0A3M2RWN6)
  D-erythrose 4-phosphate + phosphoenolpyruvate + H2O = 7-phospho-2-dehydro-3-deoxy-D-arabino-heptonate + phosphate [RHEA:14717]
Step 6 of 7: 3-phosphoshikimate 1-carboxyvinyltransferase (EC 2.5.1.19); 3-dehydroquinate synthase (EC 4.2.3.4); 3-dehydroquinate dehydratase (EC 4.2.1.10); shikimate dehydrogenase (NADP(+)) (EC 1.1.1.25); shikimate kinase (EC 2.7.1.71). Genes: CDV36_012253 (A0A3M2RSE7)
  3-phosphoshikimate + phosphoenolpyruvate = 5-O-(1-carboxyvinyl)-3-phosphoshikimate + phosphate [RHEA:21256]
  7-phospho-2-dehydro-3-deoxy-D-arabino-heptonate = 3-dehydroquinate + phosphate [RHEA:21968]
  3-dehydroquinate = 3-dehydroshikimate + H2O [RHEA:21096]
  shikimate + NADP(+) = 3-dehydroshikimate + NADPH + H(+) [RHEA:17737]
  shikimate + ATP = 3-phosphoshikimate + ADP + H(+) [RHEA:13121]

Not placed at a step:
Other members. Genes: CDV36_011293 (A0A3M2RUV8)
